Organism: Neobacillus mesonae. Proteins placed by automatic annotation (unreviewed entries).

Sub-pathway: L-serine from 3-phospho-D-glycerate
Step 1 of 3: phosphoglycerate dehydrogenase (EC 1.1.1.95); 2-oxoglutarate reductase (EC 1.1.1.399). Genes: CHR53_22110 (A0A3Q9QXB9), CHR53_27670 (A0A3T0I5P8)
  (2R)-3-phosphoglycerate + NAD(+) = 3-phosphooxypyruvate + NADH + H(+) [RHEA:12641]
  (R)-2-hydroxyglutarate + NAD(+) = 2-oxoglutarate + NADH + H(+) [RHEA:49612]
Step 2 of 3: phosphoserine transaminase (EC 2.6.1.52). Genes: serC (CHR53_22090, A0A3T0I330)
  O-phospho-L-serine + 2-oxoglutarate = 3-phosphooxypyruvate + L-glutamate [RHEA:14329]
  4-(phosphooxy)-L-threonine + 2-oxoglutarate = (R)-3-hydroxy-2-oxo-4-phosphooxybutanoate + L-glutamate [RHEA:16573]

Pathway: L-serine biosynthesis (amino-acid biosynthesis) in Neobacillus mesonae.
